Dimethylallyl diphosphate biosynthesis in Xaviernesmea oryzae

Class: Isoprenoid biosynthesis. Proteins placed by automatic annotation (unreviewed entries).

Sub-pathway: dimethylallyl diphosphate from (2E)-4-hydroxy-3-methylbutenyl diphosphate
Step 1 of 1: 4-hydroxy-3-methylbut-2-enyl diphosphate reductase (EC 1.17.7.4). Genes: ispH (BJF93_17675, A0A1Q9ATA0)
  isopentenyl diphosphate + 2 oxidized [2Fe-2S]-[ferredoxin] + H2O = (2E)-4-hydroxy-3-methylbut-2-enyl diphosphate + 2 reduced [2Fe-2S]-[ferredoxin] + 2 H(+) [RHEA:24488]
  dimethylallyl diphosphate + 2 oxidized [2Fe-2S]-[ferredoxin] + H2O = (2E)-4-hydroxy-3-methylbut-2-enyl diphosphate + 2 reduced [2Fe-2S]-[ferredoxin] + 2 H(+) [RHEA:24825]
